EMBL GEMs Comamonas kerstersii 8943: Sulfur metabolism
Organism: Comamonas kerstersii 8943
4 reactions and 3 genes.
The model file names no subsystems; reactions are grouped by the subsystem or pathway that their identifiers have in BiGG, VMH, KEGG or MetaCyc, so a group may be only a fragment of its pathway.

1. FMNH2 dependent monooxygenase
   Reduced FMN + O2 + Taurine => Aminoacetaldehyde + FMN + H+ + H2O + Sulfite  (cytosol)
   Genes: B5M06_RS03545 [WP_054067806_1]

2. Aminoacetaldehyde oxidation
   Aminoacetaldehyde + H2O + NAD+ => Glycine + 2 H+ + NADH  (cytosol)
   Genes: exaC [WP_054067787_1] or B5M06_RS01615 [WP_080025138_1]

3. Sulfite reductase (NADPH2), EC 1.8.1.2
   5 H+ + 3 NADPH + Sulfite => 3 H2O + Hydrogen sulfide + 3 NADP+  (cytosol)

4. Thiosulfate Reductase, EC 2.8.1.3
   2 Reduced glutathione + Thiosulfate <=> Oxidized glutathione + Hydrogen sulfide + Sulfite  (cytosol)

Genes: exaC, B5M06_RS01615, B5M06_RS03545